L-proline biosynthesis in Schleiferia thermophila

Class: Amino-acid biosynthesis. Proteins placed by automatic annotation (unreviewed entries).

Other members. Genes: DES35_10331 (A0A369A1W4)
